# Teichoic acid biosynthesis - Cyanobacterium sp. HL-69
KEGG pathway cyl00552
Organism: Cyanobacterium sp. HL-69 (Prokaryotes > Bacteria > Cyanobacteriota > Cyanobacterium)
Genes are placed on KEGG's reference pathway by orthology. The organism may not use every step.
Class: Metabolism > Glycan biosynthesis and metabolism

Reactions:
  di-trans,poly-cis-Undecaprenyl diphosphate => di-trans,poly-cis-Undecaprenyl phosphate. di-trans,poly-cis-Undecaprenyl diphosphate + H2O <=> di-trans,poly-cis-Undecaprenyl phosphate + Orthophosphate (R05627, EC 3.6.1.27). Catalysed by undecaprenyl-diphosphatase: uppP (AA637_09355).
  UDP-N-acetyl-D-glucosamine + di-trans,poly-cis-Undecaprenyl phosphate => N-Acetyl-alpha-D-glucosaminyl-diphospho-ditrans,octacis-undecaprenol. UDP-N-acetyl-D-glucosamine + di-trans,poly-cis-Undecaprenyl phosphate <=> N-Acetyl-alpha-D-glucosaminyl-diphospho-ditrans,octacis-undecaprenol + UMP (R12859, EC 2.7.8.33). Catalysed by UDP-GlcNAc:undecaprenyl-phosphate/decaprenyl-phosphate GlcNAc-1-phosphate transferase: wecA (AA637_01735).
  N-Acetyl-alpha-D-glucosaminyl-diphospho-ditrans,octacis-undecaprenol + UDP-N-acetyl-D-mannosamine => N-Acetyl-beta-D-mannosaminyl-(1->4)-N-acetyl-alpha-D-glucosaminyl-diphospho-ditrans,octacis-undecaprenol. UDP-N-acetyl-D-mannosamine + N-Acetyl-alpha-D-glucosaminyl-diphospho-ditrans,octacis-undecaprenol <=> N-Acetyl-beta-D-mannosaminyl-(1->4)-N-acetyl-alpha-D-glucosaminyl-diphospho-ditrans,octacis-undecaprenol + UDP (R06129, EC 2.4.1.187). Catalysed by N-acetylglucosaminyldiphosphoundecaprenol N-acetyl-beta-D-mannosaminyltransferase: tagA (AA637_06570).

Other genes on the map:
  AA637_09940: Cell envelope-associated transcriptional attenuator LytR-CpsA-Psr, subfamily M [K01005; EC 2.7.8.-]
  AA637_12755: Cell envelope-associated transcriptional attenuator LytR-CpsA-Psr, subfamily M [K01005; EC 2.7.8.-]
